A KEGG organism pathway
Organism: Sediminibacterium planctonicum (Prokaryotes > Bacteria > Bacteroidota > Sediminibacterium)
The steps and any description are KEGG's general ones. This genome's genes are matched to them by orthology.

[Reaction sequence 1]
(1) D-Glucose 1-phosphate => dTDP-glucose. dTTP + D-Glucose 1-phosphate <=> Diphosphate + dTDP-glucose (R02328, EC 2.7.7.24). Catalysed by glucose-1-phosphate thymidylyltransferase: TEGAF0_13860, rfbA (TEGAF0_22750).
(2) dTDP-glucose => dTDP-4-oxo-6-deoxy-D-glucose. dTDP-glucose <=> dTDP-4-oxo-6-deoxy-D-glucose + H2O (R06513, EC 4.2.1.46). Catalysed by dTDP-glucose 4,6-dehydratase: TEGAF0_10870, rmlB (TEGAF0_22730).
(3) dTDP-4-oxo-6-deoxy-D-glucose <=> dTDP-4-dehydro-beta-L-rhamnose (R06514, EC 5.1.3.13). Catalysed by dTDP-4-dehydrorhamnose 3,5-epimerase: TEGAF0_22740.
(4) dTDP-4-dehydro-beta-L-rhamnose => dTDP-L-rhamnose. dTDP-L-rhamnose + NADP+ <=> dTDP-4-dehydro-beta-L-rhamnose + NADPH + H+ (R02777, EC 1.1.1.133). Catalysed by dTDP-4-dehydrorhamnose reductase: rmlD (TEGAF0_10860).

[Compounds on the reference map, across all species]
D-Glucose 1-phosphate; dTDP-4-dehydro-beta-L-rhamnose; dTDP-glucose; dTDP-6-deoxy-beta-L-talose; dTDP-L-rhamnose; dTDP-4-amino-4,6-dideoxy-D-glucose; dTDP-D-glucuronate; dTDP-3,4-dioxo-2,6-dideoxy-D-glucose; dTDP-D-fucose; dTDP-4-dimethylamino-4,6-dideoxy-5-C-methyl-D-allose; dTDP-4-oxo-5-C-methyl-L-rhamnose; dTDP-4-amino-4,6-dideoxy-5-C-methyl-D-allose; dTDP-4-oxo-6-deoxy-D-glucose; dTDP-3-oxo-6-deoxy-D-glucose; dTDP-3-oxo-4,6-dideoxy-D-glucose; dTDP-3-amino-3,4,6-trideoxy-D-glucose; dTDP-D-desosamine; dTDP-6-deoxy-D-allose; dTDP-3-methyl-4-oxo-2,6-dideoxy-L-allose; dTDP-L-mycarose; Maltol; dTDP-L-megosamine; dTDP-L-olivose; dTDP-L-oleandrose; dTDP-4-oxo-2,6-dideoxy-D-glucose; dTDP-3-amino-3,6-dideoxy-D-glucose; dTDP-4-oxo-6-deoxy-D-allose; dTDP-4-oxo-2,6-dideoxy-L-mannose; dTDP-4-oxo-2,6-dideoxy-D-allose; dTDP-D-mycaminose; dTDP-3-amino-2,3,6-trideoxy-4-keto-D-glucose; dTDP-5-dimethyl-L-lyxose; dTDP-3-oxo-2,6-dideoxy-D-glucose; dTDP-2,6-dideoxy-D-kanosamine; dTDP-D-angolosamine; dTDP-4-oxo-2,3,6-trideoxy-D-glucose; dTDP-4-amino-2,3,4,6-tetradeoxy-D-glucose; dTDP-D-forosamine; dTDP-3-methyl-4-oxo-2,6-dideoxy-D-glucose; dTDP-3-amino-3,6-dideoxy-alpha-D-galactopyranose; dTDP-3-dimethylamino-3,6-dideoxy-alpha-D-galactopyranose; dTDP-3-dehydro-6-deoxy-alpha-D-galactopyranose; dTDP-3-acetamido-3,6-dideoxy-alpha-D-galactopyranose; dTDP-alpha-D-fucofuranose; dTDP-3-O-methyl-4-oxo-2,6-dideoxy-L-mannose; dTDP-3-N,N-dimethylamino-2,3,6-trideoxy-4-keto-D-glucose; dTDP-3-N,N-dimethylamino-4-oxo-2,3,6-trideoxy-L-allose; dTDP-4-hydroxyamino-4,6-dideoxy-alpha-D-glucose; dTDP-4-deoxy-4-thio-alpha-D-digitoxose; dTDP-3-O-methyl-beta-L-rhamnose; dTDP-4-oxo-alpha-D-xylose; dTDP-4-oxo-2-deoxy-alpha-D-pentos-2-ene; dTDP-4-oxo-2-deoxy-beta-L-xylose; dTDP-4-amino-2,4-dideoxy-beta-L-xylose; dTDP-4-methylamino-2,4-dideoxy-beta-L-xylose; dTDP-4-ethylamino-3-O-methyl-2,4-dideoxy-L-threo-pentopyranose; dTDP-3-methyl-4-oxo-alpha-D-ribopyranose; dTDP-madurosamine

This pathway is Polyketide sugar unit biosynthesis - Sediminibacterium planctonicum.
KEGG pathway sedt00523
Class: Metabolism > Metabolism of terpenoids and polyketides

[Modules complete in this genome]
- dTDP-L-Rha biosynthesis, Glc-1P => dTDP-L-Rha (M00793)

[Related pathways]
- Novobiocin biosynthesis; Amino sugar and nucleotide sugar metabolism; Streptomycin biosynthesis
